Organism: Secale cereale
Source: MapMan bin assignment (PLAZA 5.0)

Genes assigned to this bin (2):
- GWHGASIY020460
- GWHGASIY020284

MapMan bin: Cell cycle organisation > mitosis and meiosis > meiotic recombination > meiotic double strand break processing > regulatory protein for RAD50 nuclear import (PHS1)
Identifier: 13.3.5.3.2
Parent bin: Cell cycle organisation > mitosis and meiosis > meiotic recombination > meiotic double strand break processing
